Cytokinins 7-N-glucoside biosynthesis

Organism: Citrullus lanatus
Source: Plant Reactome R-CLA-1119292; GO: cytokinin biosynthetic process (GO:0009691)

Inferred computationally, by protein orthology, from the curated rice pathway; names of forms and residue numbers follow that pathway's proteins.

Parent pathway: Hormone signaling, transport, and metabolism

Steps (the source gives no order):

(1) trans-zeatin+UDP-D-glucose->trans-zeatin-7-N-glucoside+UDP
Inputs: trans-zeatin + UDP-Glc
Outputs: trans-zeatin-7-N-glucoside + UDP
Compartment: cytosol
Where:
  UDP-Glc = UDP-alpha-D-glucose(2-)

(2) dihydrozeatin+UDP-D-glucose->dihydrozeatin-7-N-dihydrozeatin+UDP
Inputs: dihydrozeatin + UDP-Glc
Outputs: dihydrozeatin-7-N-dihydrozeatin + UDP
Compartment: cytosol

(3) isopentenyladenine+UDP-D-glucose->isopentenyladenine-7-N-glucoside+UDP
Inputs: isopentenyladenine + UDP-Glc
Outputs: isopentenyladenine-7-N-glucoside + UDP
Compartment: cytosol
Where:
  isopentenyladenine = N(6)-dimethylallyladenine

(4) benzyladenine+UDP-D-glucose->benzyladenine-7-N-glucoside+UDP
Inputs: benzyladenine + UDP-Glc
Outputs: benzyladenine-7-N-glucoside + UDP
Compartment: cytosol
Where:
  benzyladenine = N-benzyladenine

(5) kinetin+UDP-D-glucose->kinetin-7-N-glucoside+UDP
Inputs: kinetin + UDP-Glc
Outputs: kinetin-7-N-glucoside + UDP
Compartment: cytosol

(6) cis-zeatin+UDP-D-glucose->cis-zeatin-7-N-glucoside+UDP
Inputs: cis-zeatin + UDP-Glc
Outputs: cis-zeatin-7-N-glucoside + UDP
Compartment: cytosol
Enzyme or catalyst: UDP glucosyltransferase, hexosyltransferase activity (EC 2.4.1)
Where:
  UDP glucosyltransferase = any of Homologues of UDP-glucoronosyl and UDP-glucosyl transferase domain containing protein (LOC_OS07G13660.1), Homologues of UDP-glucoronosyl and UDP-glucosyl transferase (LOC_OS02G11640.1)
  Homologues of UDP-glucoronosyl and UDP-glucosyl transferase domain containing protein (LOC_OS07G13660.1) = any of Cla006564, Cla012107
  Homologues of UDP-glucoronosyl and UDP-glucosyl transferase (LOC_OS02G11640.1) = any of Cla017769, Cla017772, Cla016031, Cla017774, Cla017771, Cla017773, Cla018346, Cla017770, Cla018345, Cla017768

(7) trans-zeatin-O-glucoside+UDP-D-glucose->trans-zeatin-O-glucoside-7-N-glucoside+UDP
Inputs: trans-zeatin-O-glucoside + UDP-Glc
Outputs: trans-zeatin-O-glucoside-7-N-glucoside + UDP
Compartment: cytosol

Genes (12): Cla006564, Cla012107, Cla016031, Cla017768, Cla017769, Cla017770, Cla017771, Cla017772, Cla017773, Cla017774, Cla018345, Cla018346